Riboflavin metabolism - Acetobacter persici
KEGG pathway aper00740
Organism: Acetobacter persici (Prokaryotes > Bacteria > Alphaproteobacteria > Acetobacter)
Projected from a reference pathway through KEGG orthologs, so not all of it need apply to this organism.
Class: Metabolism > Metabolism of cofactors and vitamins

## Riboflavin biosynthesis, plants and bacteria, GTP => riboflavin/FMN/FAD (module M00125, partly present)
Step 1: GTP => 2,5-Diamino-6-(5-phospho-D-ribosylamino)pyrimidin-4(3H)-one. GTP + 4 H2O <=> Formate + 2,5-Diamino-6-(5-phospho-D-ribosylamino)pyrimidin-4(3H)-one + 2 Orthophosphate (R00425, EC 3.5.4.25). Catalysed by 3,4-dihydroxy 2-butanone 4-phosphate synthase / GTP cyclohydrolase II: A0U91_12720.
Step 2: 2,5-Diamino-6-(5-phospho-D-ribosylamino)pyrimidin-4(3H)-one => 5-Amino-6-(5'-phosphoribosylamino)uracil. 2,5-Diamino-6-(5-phospho-D-ribosylamino)pyrimidin-4(3H)-one + H2O <=> 5-Amino-6-(5'-phosphoribosylamino)uracil + Ammonia (R03459, EC 3.5.4.26). Catalysed by diaminohydroxyphosphoribosylaminopyrimidine deaminase / 5-amino-6-(5-phosphoribosylamino)uracil reductase: A0U91_12710.
Step 3: 5-Amino-6-(5'-phosphoribosylamino)uracil => 5-Amino-6-(5'-phospho-D-ribitylamino)uracil. 5-Amino-6-(5'-phospho-D-ribitylamino)uracil + NADP+ <=> 5-Amino-6-(5'-phosphoribosylamino)uracil + NADPH + H+ (R03458, EC 1.1.1.193). Catalysed by diaminohydroxyphosphoribosylaminopyrimidine deaminase / 5-amino-6-(5-phosphoribosylamino)uracil reductase: A0U91_12710.
Step 4: 5-Amino-6-(5'-phospho-D-ribitylamino)uracil => 5-Amino-6-(1-D-ribitylamino)uracil. Reaction R07280. No gene is listed for this step.
Step 5: New starting compound: D-Ribulose 5-phosphate => L-3,4-Dihydroxybutan-2-one 4-phosphate. D-Ribulose 5-phosphate <=> L-3,4-Dihydroxybutan-2-one 4-phosphate + Formate (R07281, EC 4.1.99.12). Catalysed by 3,4-dihydroxy 2-butanone 4-phosphate synthase / GTP cyclohydrolase II: A0U91_12720.
Step 6: 5-Amino-6-(1-D-ribitylamino)uracil + L-3,4-Dihydroxybutan-2-one 4-phosphate => 6,7-Dimethyl-8-(D-ribityl)lumazine. 5-Amino-6-(1-D-ribitylamino)uracil + L-3,4-Dihydroxybutan-2-one 4-phosphate <=> 6,7-Dimethyl-8-(D-ribityl)lumazine + 2 H2O + Orthophosphate (R04457, EC 2.5.1.78). Catalysed by 6,7-dimethyl-8-ribityllumazine synthase: A0U91_12725.
Step 7: 6,7-Dimethyl-8-(D-ribityl)lumazine => Riboflavin. 2 6,7-Dimethyl-8-(D-ribityl)lumazine <=> Riboflavin + 5-Amino-6-(1-D-ribitylamino)uracil (R00066, EC 2.5.1.9). Catalysed by riboflavin synthase: A0U91_12715.
Step 8: Riboflavin => FMN. ATP + Riboflavin <=> ADP + FMN (R00549, EC 2.7.1.26). Catalysed by riboflavin kinase / FMN adenylyltransferase: A0U91_04405.
Step 9: FMN => FAD. ATP + FMN <=> Diphosphate + FAD (R00161, EC 2.7.7.2). Catalysed by riboflavin kinase / FMN adenylyltransferase: A0U91_04405.

## Further reactions
Reduced FMN => Dimethylbenzimidazole. Reduced FMN + Oxygen <=> Dimethylbenzimidazole + D-Erythrose 4-phosphate + H2O (R09083, EC 1.13.11.79). Catalysed by 5,6-dimethylbenzimidazole synthase: A0U91_10690.
